Cellular respiration > tricarboxylic acid cycle > 2-oxoglutarate dehydrogenase complex > component E1
Petunia axillaris, MapMan bin assignment (PLAZA 5.0)

Identifier: 2.3.4.1
Parent bin: Cellular respiration > tricarboxylic acid cycle > 2-oxoglutarate dehydrogenase complex

Genes assigned to this bin (2):
- Peaxi162Scf00015g00178
- Peaxi162Scf00060g00111
